Alpha-ribazole biosynthesis in Xanthomonas hortorum pv. vitians

Class: Nucleoside biosynthesis. Proteins placed by automatic annotation (unreviewed entries).

Sub-pathway: alpha-ribazole from 5,6-dimethylbenzimidazole
Step 1 of 2: nicotinate-nucleotide--dimethylbenzimidazole phosphoribosyltransferase (EC 2.4.2.21). Genes: cobT (CFBP498_42270, A0A6V7F3F2)
  5,6-dimethylbenzimidazole + nicotinate beta-D-ribonucleotide = alpha-ribazole 5'-phosphate + nicotinate + H(+) [RHEA:11196]
